# C5-Branched dibasic acid metabolism - Segatella baroniae
KEGG pathway sbao00660
Organism: Segatella baroniae (Prokaryotes > Bacteria > Bacteroidota > Segatella)
Derived from the reference map by orthology, which does not show that the pathway is active here.
Only part of this genome's gene assignments is listed here.
Class: Metabolism > Carbohydrate metabolism

[Isoleucine biosynthesis, pyruvate => 2-oxobutanoate (module M00535, complete in this genome)]
1. Pyruvate => (R)-2-Methylmalate. Reaction R07399.
2. (R)-2-Methylmalate <=> 2-Methylmaleate. (R)-2-Methylmalate <=> 2-Methylmaleate + H2O (R03896, EC 4.2.1.35). Catalysed by 3-isopropylmalate/(R)-2-methylmalate dehydratase large subunit: leuC (L6469_02670); 3-isopropylmalate/(R)-2-methylmalate dehydratase small subunit: leuD (L6469_02675).
3. 2-Methylmaleate <=> D-erythro-3-Methylmalate. 2-Methylmaleate + H2O <=> D-erythro-3-Methylmalate (R03898, EC 4.2.1.35). Catalysed by 3-isopropylmalate/(R)-2-methylmalate dehydratase large subunit: leuC; 3-isopropylmalate/(R)-2-methylmalate dehydratase small subunit: leuD.
4. D-erythro-3-Methylmalate <=> 2-Oxobutanoate. 2-Oxobutanoate + CO2 + NADH + H+ <=> D-erythro-3-Methylmalate + NAD+ (R00994, EC 1.1.1.85). Catalysed by 3-isopropylmalate dehydrogenase: leuB (L6469_02685).

[Further reactions]
- Pyruvate => (S)-2-Acetolactate. (S)-2-Acetolactate + CO2 <=> 2 Pyruvate (R00226, EC 2.2.1.6). Catalysed by acetolactate synthase I/II/III large subunit: ilvB (L6469_05280); acetolactate synthase I/III small subunit: ilvN (L6469_05275).

[Modules complete in this genome]
- Isoleucine biosynthesis, pyruvate => 2-oxobutanoate (M00535)
